# SPRY2
Organism: Homo sapiens
Modification: phosphorylation
Evidence: text mining, prediction, high-throughput screens or automatic expansion of pathway diagrams; not curated as such by hand; the effect may be indirect
Protein name: Protein sprouty homolog 2

Proteins and sites reported downstream:
- MDM2: Ser166 [REACH; PMID 19008219]